# Redox homeostasis > ascorbate-based redox regulation > ascorbate metabolism

Organism: Punica granatum
Source: MapMan bin assignment (PLAZA 5.0)

Redox homeostasis > ascorbate-based redox regulation > ascorbate metabolism > L-galactose biosynthesis pathway (14):
- PGR083G0627
- PGR142G3919
- PGR042G0433
- PGR042G3907
- PGR004G0626
- PGR004G1825
- PGR093G0006
- PGR044G0179
- PGR031G1969
- PGR142G0145
- PGR042G1497
- PGR142G2988
- PGR031G0402
- PGR042G0708

Redox homeostasis > ascorbate-based redox regulation > ascorbate metabolism > L-gulose and D-gluconorate biosynthesis pathways (3):
- PGR004G0095
- PGR044G1300
- PGR004G0788

Redox homeostasis > ascorbate-based redox regulation > ascorbate metabolism > ascorbate transporter (2):
PGR119G1710, PGR031G2662

Identifier: 10.5.6
Parent bin: Redox homeostasis > ascorbate-based redox regulation
Child terms with annotated genes: Redox homeostasis > ascorbate-based redox regulation > ascorbate metabolism > L-galactose biosynthesis pathway (14); Redox homeostasis > ascorbate-based redox regulation > ascorbate metabolism > L-gulose and D-gluconorate biosynthesis pathways (3); Redox homeostasis > ascorbate-based redox regulation > ascorbate metabolism > ascorbate transporter (2)
